One subsystem of EMBL GEMs Kosakonia cowanii 888 76, a genome-scale metabolic model of Kosakonia cowanii 888 76: 40 reactions and 40 genes.
The model file names no subsystems; reactions are grouped by the subsystem or pathway that their identifiers have in BiGG, VMH, KEGG or MetaCyc, so a group may be only a fragment of its pathway.

- N2-Acetyl-L-ornithine + H2O -> Acetate + Ornithine in the cytosol. Acetylornithine deacetylase (EC 3.5.1.16), encoded by WP_076768840.1.
- Carbamoyl phosphate + Ornithine <-> L-Citrulline + H+ + Phosphate in the cytosol. Ornithine carbamoyltransferase (EC 2.1.3.3), encoded by argF or WP_076770208.1.
- L-Aspartate + ATP + L-Citrulline -> AMP + N(omega)-(L-Arginino)succinate + H+ + Diphosphate in the cytosol. Argininosuccinate synthase (EC 6.3.4.5), encoded by argG or WP_076768839.1.
- N(omega)-(L-Arginino)succinate <-> L-Arginine + Fumarate in the cytosol. Argininosuccinate lyase (EC 4.3.2.1), encoded by argG or WP_076768839.1.
- L-Arginine + H+ -> Agmatine + CO2 in the cytosol. Arginine decarboxylase (EC 4.1.1.19), encoded by WP_076769182.1.
- L-Arginine + Succinyl-CoA -> CoA + H+ + N2-Succinyl-L-arginine in the cytosol. Arginine succinyltransferase (EC 2.3.1.109), encoded by WP_076769739.1.
- 2 H+ + 2 H2O + N2-Succinyl-L-arginine -> CO2 + 2 Ammonium + N2-Succinyl-L-ornithine in the cytosol. Succinylarginine dihydrolase (EC 3.5.3.23), encoded by astC or WP_076769741.1.
- 2-Oxoglutarate + N2-Succinyl-L-ornithine -> L-Glutamate + N2-Succinyl-L-glutamate 5-semialdehyde in the cytosol. Succinylornithine transaminase (EC 2.6.1.81), encoded by astC or WP_076769401.1 or WP_076769741.1.
- Acetyl-CoA + L-Glutamate -> N-Acetyl-L-glutamate + CoA + H+ in the cytosol. N-acetylglutamate synthase (EC 2.3.1.1), encoded by argA.
- N-Acetyl-L-glutamate + ATP -> N-Acetyl-L-glutamyl 5-phosphate + ADP in the cytosol. Acetylglutamate kinase (EC 2.7.2.8), encoded by WP_042717076.1.
- N-Acetyl-L-glutamate 5-semialdehyde + NADP+ + Phosphate <-> N-Acetyl-L-glutamyl 5-phosphate + H+ + NADPH in the cytosol. N-acetyl-g-glutamyl-phosphate reductase (EC 1.2.1.38), encoded by argC.
- N2-Acetyl-L-ornithine + 2-Oxoglutarate <-> N-Acetyl-L-glutamate 5-semialdehyde + L-Glutamate in the cytosol. Acetylornithine transaminase (EC 2.6.1.11), encoded by astC or WP_076769401.1.
- N-Acetyl-L-glutamate 5-semialdehyde + H2O -> Acetate + L-Glutamate 5-semialdehyde in the cytosol. N-acetylornithine deacetylase, encoded by WP_076768840.1.
- L-Glutamate 5-semialdehyde -> 1-Pyrroline-5-carboxylate + H+ + H2O in the cytosol. L-glutamate 5-semialdehyde dehydratase (spontaneous), spontaneous (no gene).
- 1-Pyrroline-5-carboxylate + 2 H2O + NAD+ -> L-Glutamate + H+ + NADH in the cytosol. 1-pyrroline-5-carboxylate dehydrogenase (EC 1.5.1.12), encoded by WP_076769666.1.
- ATP + L-Glutamate -> ADP + L-Glutamate 5-phosphate in the cytosol. Glutamate 5-kinase (EC 2.7.2.11), encoded by proB.
- L-Glutamate 5-phosphate + H+ + NADPH -> L-Glutamate 5-semialdehyde + NADP+ + Phosphate in the cytosol. Glutamate-5-semialdehyde dehydrogenase (EC 1.2.1.41), encoded by WP_076769434.1.
- L-Glutamate + 2-keto-4-methylthiobutyrate -> 2-Oxoglutarate + L-Methionine in the cytosol. 2-keto-4-methylthiobutyrate transamination (EC 2.6.1.5, 2.6.1.57), encoded by WP_054804092.1 or WP_076769047.1.
- 4-Aminobutanoate + 2-Oxoglutarate -> L-Glutamate + Succinic semialdehyde in the cytosol. 4-aminobutyrate transaminase (EC 2.6.1.19), encoded by WP_054802645.1.
- H2O + NAD+ + Succinic semialdehyde -> 2 H+ + NADH + Succinate in the cytosol. Succinate-semialdehyde dehydrogenase (NAD) (EC 1.2.1.24), encoded by WP_054802762.1 or WP_054803989.1 or WP_076769260.1.
- H2O + NADP+ + Succinic semialdehyde -> 2 H+ + NADPH + Succinate in the cytosol. Succinate-semialdehyde dehydrogenase (NADP) (EC 1.2.1.79), encoded by WP_054802762.1 or WP_054803989.1 or WP_076769260.1.
- 2-Oxoglutarate + Ornithine -> L-Glutamate + L-Glutamate 5-semialdehyde in the cytosol. Ornithine transaminase (EC 2.6.1.13), encoded by WP_076769230.1.
- 2-Oxoglutarate + Putrescine -> 4-Aminobutanal + L-Glutamate in the cytosol. Putrescine Transaminase (EC 2.6.1.82), encoded by WP_076769230.1.
- 1-Pyrroline-5-carboxylate + 2 H+ + NADPH -> NADP+ + L-Proline in the cytosol. Pyrroline-5-carboxylate reductase (EC 1.5.1.2), encoded by proC.
- FAD + L-Proline -> 1-Pyrroline-5-carboxylate + FADH2 + H+ in the cytosol. Proline dehydrogenase (EC 1.5.99.8), encoded by WP_076769666.1.
- H2O + NAD+ + N2-Succinyl-L-glutamate 5-semialdehyde -> 2 H+ + NADH + N2-Succinyl-L-glutamate in the cytosol. Succinylglutamic semialdehyde dehydrogenase (EC 1.2.1.71), encoded by WP_076769740.1.
- H2O + N2-Succinyl-L-glutamate -> L-Glutamate + Succinate in the cytosol. Succinylglutamate desuccinylase (EC 3.5.1.96), encoded by WP_076769742.1.
- H+ + Ornithine -> CO2 + Putrescine in the cytosol. Ornithine Decarboxylase (EC 4.1.1.17), encoded by WP_076769197.1.
- S-Adenosylmethioninamine + Putrescine -> 5-Methylthioadenosine + H+ + Spermidine in the cytosol. Spermidine synthase (EC 2.5.1.16), encoded by speE.
- 5-Methylthioadenosine + H2O -> 5-Methylthio-D-ribose + Adenine in the cytosol. Methylthioadenosine nucleosidase (EC 3.2.2.9), encoded by WP_042711574.1.
- 5-Methylthio-D-ribose + ATP -> ADP + H+ + 5-Methylthio-5-deoxy-D-ribose 1-phosphate in the cytosol. 5-methylthioribose kinase (EC 2.7.1.100), encoded by WP_076769530.1.
- 5-Methylthio-5-deoxy-D-ribose 1-phosphate <-> 5-Methylthio-5-deoxy-D-ribulose 1-phosphate in the cytosol. 5-methylthioribose-1-phosphate isomerase (EC 5.3.1.23), encoded by WP_054804107.1.
- 5-Methylthio-5-deoxy-D-ribulose 1-phosphate -> H2O + 2,3-diketo-5-methylthio-1-phosphopentane in the cytosol. 5-Methylthio-5-deoxy-D-ribulose 1-phosphate dehydratase (EC 4.2.1.109), encoded by WP_023479934.1.
- 3 H2O + 2 NAD+ + 2,3-diketo-5-methylthio-1-phosphopentane -> Formate + 4 H+ + 2 NADH + Phosphate + 2-keto-4-methylthiobutyrate in the cytosol. 2,3-diketo-5-methylthio-1-phosphopentane degradation reaction, no gene assigned.
- ATP + Reduced glutathione + Spermidine -> ADP + Glutathionylspermidine + H+ + Phosphate in the cytosol. Glutathionylspermidine synthetase (EC 6.3.1.8, 6.3.1.9), encoded by WP_076769223.1.
- Glutathionylspermidine + H2O -> Reduced glutathione + Spermidine in the cytosol. Glutathionylspermidine amidase (EC 3.5.1.-, 3.5.1.78), encoded by WP_076769223.1.
- S-Adenosyl-L-methionine + H+ -> S-Adenosylmethioninamine + CO2 in the cytosol. Adenosylmethionine decarboxylase (EC 4.1.1.50), encoded by speD.
- H2O + L-Prolinylglycine -> Glycine + L-Proline in the cytosol. Aminopeptidase (pro-gly), encoded by pepA or WP_076768820.1 or WP_076769433.1 or WP_076769642.1.
- L-Arginine + H+ -> Agmatine + CO2 in the periplasm. Arginine decarboxylase (EC 4.1.1.19), encoded by WP_076769182.1.
- 2 ATP + L-Glutamine + H2O + Bicarbonate -> 2 ADP + Carbamoyl phosphate + L-Glutamate + 2 H+ + Phosphate in the cytosol. Carbamoyl-phosphate synthase (glutamine-hydrolysing) (EC 6.3.5.5), encoded by WP_076768912.1 or WP_076768913.1 or (WP_076768912.1 and WP_076768913.1).

Subsystem: Arginine and proline metabolism